Organism: Egibacter rhizosphaerae. Proteins placed by automatic annotation (unreviewed entries).

Sub-pathway: chorismate from D-erythrose 4-phosphate and phosphoenolpyruvate
Step 1 of 7: 3-deoxy-7-phosphoheptulonate synthase (EC 2.5.1.54). Genes: ER308_00805 (A0A411YAP6)
  D-erythrose 4-phosphate + phosphoenolpyruvate + H2O = 7-phospho-2-dehydro-3-deoxy-D-arabino-heptonate + phosphate [RHEA:14717]
Step 2 of 7: 3-dehydroquinate synthase (EC 4.2.3.4). Genes: aroB (ER308_19435, A0A411YJZ4)
  7-phospho-2-dehydro-3-deoxy-D-arabino-heptonate = 3-dehydroquinate + phosphate [RHEA:21968]
Step 3 of 7: 3-dehydroquinate dehydratase (EC 4.2.1.10). Genes: ER308_09925 (A0A411YF11), aroQ (ER308_19445, A0A411YK25)
  3-dehydroquinate = 3-dehydroshikimate + H2O [RHEA:21096]
Step 4 of 7: shikimate dehydrogenase (NADP(+)) (EC 1.1.1.25). Genes: aroE (ER308_19280, A0A411YJZ6)
  shikimate + NADP(+) = 3-dehydroshikimate + NADPH + H(+) [RHEA:17737]
Step 5 of 7: shikimate kinase (EC 2.7.1.71). Genes: aroK (ER308_19430, A0A411YK14)
  shikimate + ATP = 3-phosphoshikimate + ADP + H(+) [RHEA:13121]
Step 6 of 7: 3-phosphoshikimate 1-carboxyvinyltransferase (EC 2.5.1.19). Genes: aroA (ER308_19835, A0A411YK72)
  3-phosphoshikimate + phosphoenolpyruvate = 5-O-(1-carboxyvinyl)-3-phosphoshikimate + phosphate [RHEA:21256]
Step 7 of 7: chorismate synthase (EC 4.2.3.5). Genes: aroC (ER308_19425, A0A411YK02)
  5-O-(1-carboxyvinyl)-3-phosphoshikimate = chorismate + phosphate [RHEA:21020]

Pathway: chorismate biosynthesis (metabolic intermediate biosynthesis) in Egibacter rhizosphaerae.
